Organism: Boechera stricta
Source: PlantRegMap
Method: promoter scan with the factor's binding motif, no further support

Genes with the motif in their promoter (338):
Bostr.25993s0546, Bostr.7200s0115, Bostr.13158s0040, Bostr.10040s0180, Bostr.2570s0346, Bostr.3148s0050, Bostr.0568s0083, Bostr.2021s0093, Bostr.26833s0969, Bostr.10273s0470, Bostr.7867s0215, Bostr.23794s0192, Bostr.28625s0194, Bostr.18351s0011, Bostr.10040s0272, Bostr.25219s0259, Bostr.20129s0255, Bostr.13208s0033, Bostr.18473s0008, Bostr.0556s0219, Bostr.22252s0346, Bostr.29827s0222, Bostr.18473s0318, Bostr.8169s0049, Bostr.29044s0075,
Bostr.7128s0532, Bostr.7867s1398, Bostr.23794s0366, Bostr.30275s0056, Bostr.25993s0480, Bostr.16335s0001, Bostr.10199s0063, Bostr.19424s0852, Bostr.26833s0224, Bostr.3979s0001, Bostr.16958s0001, Bostr.25463s0391, Bostr.25463s0398, Bostr.19424s0002, Bostr.0568s0517, Bostr.26959s0359, Bostr.15774s0220, Bostr.3640s0133, Bostr.25993s0419, Bostr.13129s0242, Bostr.25993s0176, Bostr.26527s0302, Bostr.7867s1028, Bostr.7867s0414, Bostr.7867s0001,
Bostr.12302s0012, Bostr.7867s1523, Bostr.9345s0017, Bostr.10273s0369, Bostr.26833s0967, Bostr.2021s0101, Bostr.24399s0076, Bostr.11793s0118, Bostr.7867s0710, Bostr.4824s0016, Bostr.10199s0113, Bostr.2902s0192, Bostr.22252s0069, Bostr.3148s0122, Bostr.13158s0224, Bostr.27895s0139, Bostr.18473s0288, Bostr.12302s0075, Bostr.15774s0006, Bostr.26675s0156, Bostr.26326s0127, Bostr.7128s0227, Bostr.19424s0654, Bostr.27991s0009, Bostr.13129s0132,
Bostr.19424s0196, Bostr.0556s0798, Bostr.7903s0017, Bostr.23794s0050, Bostr.6864s0137, Bostr.20055s0009, Bostr.10689s0107, Bostr.26527s0217, Bostr.3640s0039, Bostr.13671s0460, Bostr.7867s1210, Bostr.25219s0297, Bostr.12659s0170, Bostr.13158s0133, Bostr.12645s0038, Bostr.13158s0339, Bostr.28625s0033, Bostr.7305s0081, Bostr.26833s0442, Bostr.23794s0078, Bostr.26326s0137, Bostr.19424s0144, Bostr.15697s0325, Bostr.7903s0135, Bostr.26833s0742,
Bostr.26527s0387, Bostr.19424s1039, Bostr.20129s0116, Bostr.18473s0007, Bostr.29044s0076, Bostr.3640s0038, Bostr.24513s0042, Bostr.19424s0188, Bostr.20129s0059, Bostr.7867s0109, Bostr.6251s0121, Bostr.7128s0526, Bostr.26959s0314, Bostr.0568s0539, Bostr.7867s0981, Bostr.26675s0009, Bostr.21382s0001, Bostr.15697s0144, Bostr.23794s0027, Bostr.25463s0361, Bostr.25463s0104, Bostr.20129s0047, Bostr.20903s0159, Bostr.0124s0040, Bostr.0556s0558,
Bostr.27991s0180, Bostr.25463s0110, Bostr.26527s0452, Bostr.0568s0080, Bostr.2983s0025, Bostr.26959s0210, Bostr.10199s0127, Bostr.0597s0197, Bostr.3640s0135, Bostr.9638s0014, Bostr.6758s0010, Bostr.1460s0038, Bostr.13158s0002, Bostr.8819s0062, Bostr.1774s0039, Bostr.7867s0291, Bostr.13158s0338, Bostr.0556s0560, Bostr.13158s0078, Bostr.2983s0080, Bostr.26833s0225, Bostr.18473s0354, Bostr.18351s0289, Bostr.26675s0423, Bostr.15697s0192,
Bostr.3359s0122, Bostr.25219s0525, Bostr.6864s0036, Bostr.0556s0440, Bostr.19424s0902, Bostr.15089s0002, Bostr.28243s0046, Bostr.19424s0392, Bostr.1040s0039, Bostr.12302s0109, Bostr.5022s0068, Bostr.26833s0795, Bostr.21942s0005, Bostr.6864s0267, Bostr.10273s0147, Bostr.10040s0179, Bostr.7867s0295, Bostr.24399s0024, Bostr.1460s0037, Bostr.25993s0421, Bostr.25219s0307, Bostr.26833s0633, Bostr.7867s1230, Bostr.29827s0265, Bostr.7867s1497,
Bostr.25219s0399, Bostr.26326s0085, Bostr.13129s0110, Bostr.18473s0198, Bostr.28625s0031, Bostr.6371s0001, Bostr.26959s0008, Bostr.2902s0353, Bostr.13208s0032, Bostr.2392s0010, Bostr.25463s0184, Bostr.7867s0103, Bostr.0556s0483, Bostr.4824s0006, Bostr.3751s0012, Bostr.12659s0016, Bostr.29044s0030, Bostr.9638s0017, Bostr.13671s0368, Bostr.6758s0059, Bostr.19424s0489, Bostr.22252s0347, Bostr.0568s0428, Bostr.29223s0104, Bostr.19424s0655,
Bostr.3148s0199, Bostr.15697s0014, Bostr.13671s0213, Bostr.3148s0261, Bostr.26959s0144, Bostr.24513s0161, Bostr.26833s0515, Bostr.22252s0339, Bostr.18351s0003, Bostr.28625s0310, Bostr.26833s0148, Bostr.3751s0048, Bostr.19424s1123, Bostr.23794s0267, Bostr.8819s0049, Bostr.3148s0018, Bostr.23794s0365, Bostr.7128s0320, Bostr.25219s0345, Bostr.27991s0204, Bostr.20129s0048, Bostr.13671s0251, Bostr.7867s1225, Bostr.15654s0068, Bostr.13130s0001,
Bostr.26833s0127, Bostr.13129s0028, Bostr.22157s0016, Bostr.6251s0082, Bostr.7128s0546, Bostr.28794s0033, Bostr.15697s0177, Bostr.19424s0652, Bostr.29827s0217, Bostr.7867s0559, Bostr.26833s0262, Bostr.2570s0205, Bostr.27895s0164, Bostr.20129s0065, Bostr.7867s0712, Bostr.27991s0203, Bostr.0597s0120, Bostr.18473s0376, Bostr.26959s0263, Bostr.9600s0019, Bostr.17775s0029, Bostr.25463s0381, Bostr.26833s0240, Bostr.7867s0425, Bostr.7867s0520,
Bostr.20505s0017, Bostr.7867s0762, Bostr.0556s0745, Bostr.2570s0292, Bostr.15697s0074, Bostr.23794s0602, Bostr.13129s0157, Bostr.5224s0025, Bostr.7867s0172, Bostr.2983s0183, Bostr.20903s0023, Bostr.20903s0024, Bostr.23794s0201, Bostr.19424s0845, Bostr.20129s0544, Bostr.18351s0254, Bostr.26959s0380, Bostr.7867s0410, Bostr.29246s0036, Bostr.3359s0016, Bostr.0568s0183, Bostr.27895s0009, Bostr.7867s1203, Bostr.6864s0268, Bostr.15697s0108,
Bostr.13208s0034, Bostr.6864s0215, Bostr.9638s0072, Bostr.24513s0065, Bostr.10040s0037, Bostr.2983s0159, Bostr.29514s0021, Bostr.23794s0247, Bostr.26833s0263, Bostr.6758s0032, Bostr.7128s0544, Bostr.25463s0038, Bostr.7867s0145, Bostr.0124s0158, Bostr.0597s0100, Bostr.2902s0138, Bostr.19424s0393, Bostr.13671s0481, Bostr.20505s0157, Bostr.26833s0948, Bostr.18473s0178, Bostr.0597s0067, Bostr.6758s0060, Bostr.26833s0763, Bostr.26833s0485,
Bostr.25463s0270, Bostr.29514s0066, Bostr.28625s0125, Bostr.9345s0013, Bostr.26675s0373, Bostr.0697s0126, Bostr.7128s0236, Bostr.29223s0154, Bostr.24399s0027, Bostr.13944s0001, Bostr.26833s0484, Bostr.7867s0920, Bostr.13158s0039, Bostr.8819s0048, Bostr.25849s0005, Bostr.2128s0089, Bostr.19424s1081, Bostr.12722s0009, Bostr.20903s0101, Bostr.26833s0090, Bostr.26959s0212, Bostr.8819s0186, Bostr.5763s0031, Bostr.7200s0171, Bostr.7305s0080,
Bostr.25993s0474, Bostr.8169s0058, Bostr.26959s0387, Bostr.0556s0768, Bostr.10689s0108, Bostr.10273s0067, Bostr.25993s0418, Bostr.10089s0023, Bostr.8819s0026, Bostr.7903s0066, Bostr.18473s0227, Bostr.26959s0236, Bostr.5342s0017

Regulon: Bostr.15697s0365 targets
